(S)-allantoin degradation in Rhododendron simsii

Class: Nitrogen metabolism. Proteins placed by automatic annotation (unreviewed entries).

Sub-pathway: allantoate from (S)-allantoin
Step 1 of 1: allantoinase (EC 3.5.2.5). Genes: RHSIM_Rhsim02G0128200 (A0A834HL07)
  (S)-allantoin + H2O = allantoate + H(+) [RHEA:17029]
